Peptidoglycan biosynthesis in Bacteroides reticulotermitis

Class: Cell wall biogenesis. Proteins placed by automatic annotation (unreviewed entries).

Member: D-alanine--D-alanine ligase (EC 6.3.2.4). Genes: ddl (GGR06_003477, A0A840D5C4)
  2 D-alanine + ATP = D-alanyl-D-alanine + ADP + phosphate + H(+) [RHEA:11224]
Member: UDP-N-acetylmuramate dehydrogenase (EC 1.3.1.98). Genes: murB (GGR06_003952, A0A840D9K8)
  UDP-N-acetyl-alpha-D-muramate + NADP(+) = UDP-N-acetyl-3-O-(1-carboxyvinyl)-alpha-D-glucosamine + NADPH + H(+) [RHEA:12248]
Member: glutamate racemase (EC 5.1.1.3). Genes: murI (GGR06_003488, A0A840D4C8)
  L-glutamate = D-glutamate [RHEA:12813]
Member: UDP-N-acetylmuramoyl-L-alanine--D-glutamate ligase (EC 6.3.2.9). Genes: murD (GGR06_001772, A0A840D6E9)
  UDP-N-acetyl-alpha-D-muramoyl-L-alanine + D-glutamate + ATP = UDP-N-acetyl-alpha-D-muramoyl-L-alanyl-D-glutamate + ADP + phosphate + H(+) [RHEA:16429]
Member: UDP-N-acetylglucosamine 1-carboxyvinyltransferase (EC 2.5.1.7). Genes: murA (GGR06_000029, A0A840CQV6)
  phosphoenolpyruvate + UDP-N-acetyl-alpha-D-glucosamine = UDP-N-acetyl-3-O-(1-carboxyvinyl)-alpha-D-glucosamine + phosphate [RHEA:18681]
Member: UDP-N-acetylmuramate--L-alanine ligase (EC 6.3.2.8). Genes: murC (GGR06_001775, A0A840CXD4)
  UDP-N-acetyl-alpha-D-muramate + L-alanine + ATP = UDP-N-acetyl-alpha-D-muramoyl-L-alanine + ADP + phosphate + H(+) [RHEA:23372]
Member: UDP-N-acetylmuramoyl-L-alanyl-D-glutamate--2,6-diaminopimelate ligase (EC 6.3.2.13). Genes: murE (GGR06_001770, A0A840CYQ5)
  UDP-N-acetyl-alpha-D-muramoyl-L-alanyl-D-glutamate + meso-2,6-diaminopimelate + ATP = UDP-N-acetyl-alpha-D-muramoyl-L-alanyl-gamma-D-glutamyl-meso-2,6-diaminopimelate + ADP + phosphate + H(+) [RHEA:23676]
Member: peptidoglycan glycosyltransferase (EC 2.4.99.28). Genes: mtgA (GGR06_003397, A0A840DB20)
  [GlcNAc-(1->4)-Mur2Ac(oyl-L-Ala-gamma-D-Glu-L-Lys-D-Ala-D-Ala)](n)-di-trans,octa-cis-undecaprenyl diphosphate + beta-D-GlcNAc-(1->4)-Mur2Ac(oyl-L-Ala-gamma-D-Glu-L-Lys-D-Ala-D-Ala)-di-trans,octa-cis-undecaprenyl diphosphate = [GlcNAc-(1->4)-Mur2Ac(oyl-L-Ala-gamma-D-Glu-L-Lys-D-Ala-D-Ala)](n+1)-di-trans,octa-cis-undecaprenyl diphosphate + di-trans,octa-cis-undecaprenyl diphosphate + H(+) [RHEA:23708]
Member: UDP-N-acetylmuramoyl-tripeptide--D-alanyl-D-alanine ligase (EC 6.3.2.10). Genes: murF (GGR06_002698, A0A840CZX6)
  D-alanyl-D-alanine + UDP-N-acetyl-alpha-D-muramoyl-L-alanyl-gamma-D-glutamyl-meso-2,6-diaminopimelate + ATP = UDP-N-acetyl-alpha-D-muramoyl-L-alanyl-gamma-D-glutamyl-meso-2,6-diaminopimeloyl-D-alanyl-D-alanine + ADP + phosphate + H(+) [RHEA:28374]
Member: phospho-N-acetylmuramoyl-pentapeptide-transferase (EC 2.7.8.13). Genes: mraY (GGR06_001771, A0A840D6D2)
  UDP-N-acetyl-alpha-D-muramoyl-L-alanyl-gamma-D-glutamyl-meso-2,6-diaminopimeloyl-D-alanyl-D-alanine + di-trans,octa-cis-undecaprenyl phosphate = di-trans,octa-cis-undecaprenyl diphospho-N-acetyl-alpha-D-muramoyl-L-alanyl-D-glutamyl-meso-2,6-diaminopimeloyl-D-alanyl-D-alanine + UMP [RHEA:28386]
Member: undecaprenyldiphospho-muramoylpentapeptide beta-N-acetylglucosaminyltransferase (EC 2.4.1.227). Genes: murG (GGR06_001774, A0A840D5P4)
  di-trans,octa-cis-undecaprenyl diphospho-N-acetyl-alpha-D-muramoyl-L-alanyl-D-glutamyl-meso-2,6-diaminopimeloyl-D-alanyl-D-alanine + UDP-N-acetyl-alpha-D-glucosamine = di-trans,octa-cis-undecaprenyl diphospho-[N-acetyl-alpha-D-glucosaminyl-(1->4)]-N-acetyl-alpha-D-muramoyl-L-alanyl-D-glutamyl-meso-2,6-diaminopimeloyl-D-alanyl-D-alanine + UDP + H(+) [RHEA:31227]
Other members. Genes: GGR06_002346 (A0A840D0E3)
